One subsystem of AGORA2 Kluyvera intermedia FOSA7093, a genome-scale metabolic model of Kluyvera intermedia FOSA7093, version 2.01: 10 reactions and 8 genes.
Reactions are grouped by the subsystem they have in other AGORA2 strains.

1. 5aizc decarboxylase, EC 4.1.1.21
   5-amino-1-(5-phospho-D-ribosyl)imidazole-4-carboxylate + proton → 5-amino-1-(5-phospho-D-ribosyl)imidazole + Carbon dioxide  (cytoplasm)
   Genes: (AB182_RS19365 and AB182_RS19360) or AB182_RS19365 or AB182_RS19360

2. Adenosine Deaminase, EC 3.5.4.4
   Adenosine + Water + proton → Inosine + Ammonium  (cytoplasm)
   Genes: AB182_RS10660

3. Purine-Nucleoside Phosphorylase (Inosine), EC 2.4.2.1, 2.4.2.15
   Inosine + hydrogenphosphate ⇌ Hypoxanthine + alpha-D-Ribose 1-phosphate  (cytoplasm)
   Genes: AB182_RS21805

4. Purine-Nucleoside Phosphorylase (Deoxyinosine), EC 2.4.2.1, 2.4.2.4
   Deoxyinosine + hydrogenphosphate ⇌ 2-Deoxy-D-ribose 1-phosphate + Hypoxanthine  (cytoplasm)
   Genes: AB182_RS21805

5. Purine-Nucleoside Phosphorylase (Deoxyadenosine), EC 2.4.2.1
   2-deoxyadenosine + hydrogenphosphate ⇌ 2-Deoxy-D-ribose 1-phosphate + Adenine  (cytoplasm)
   Genes: AB182_RS21805

6. Purine-Nucleoside Phosphorylase (Deoxyguanosine), EC 2.4.2.1, 2.4.2.4
   Deoxyguanosine + hydrogenphosphate ⇌ 2-Deoxy-D-ribose 1-phosphate + Guanine  (cytoplasm)
   Genes: AB182_RS21805

7. Purine-Nucleoside Phosphorylase (Guanosine), EC 2.4.2.1, 2.4.2.15
   Guanosine + hydrogenphosphate ⇌ Guanine + alpha-D-Ribose 1-phosphate  (cytoplasm)
   Genes: AB182_RS21805

8. adenosine hydrolase, EC 3.2.2.8
   Adenosine + Water → Adenine + D-ribose  (cytoplasm)
   Genes: AB182_RS21575

9. 5-Nucleotidase (IMP), EC 3.1.3.5, 3.1.3.99
   Water + IMP → Inosine + hydrogenphosphate  (cytoplasm)
   Genes: AB182_RS19460

10. Xanthine phosphoribosyltransferase, reversible, EC 2.4.2.22, 2.4.2.8
   Diphosphate + Xanthosine 5-phosphate ⇌ 5-Phospho-alpha-D-ribose 1-diphosphate + Xanthine  (cytoplasm)
   Genes: AB182_RS21070 or AB182_RS20455

Subsystem: Purine catabolism